A KEGG organism pathway
Organism: Paraburkholderia xenovorans LB400 (Prokaryotes > Bacteria > Betaproteobacteria > Paraburkholderia)
Genes are placed on KEGG's reference pathway by orthology. The organism may not use every step.

Reaction sequence 1:
1) Acetyl-[acyl-carrier protein] + Malonyl-[acyl-carrier protein] => Acetoacetyl-[acp]. Acetyl-[acyl-carrier protein] + Malonyl-[acyl-carrier protein] <=> Acetoacetyl-[acp] + CO2 + Acyl-carrier protein (R04355, EC 2.3.1.179, 2.3.1.41). Catalysed by 3-oxoacyl-[acyl-carrier-protein] synthase I: Bxe_A0937, Bxe_A0941; 3-oxoacyl-[acyl-carrier-protein] synthase II: Bxe_A0940, Bxe_A1076.
2) Acetoacetyl-[acp] <=> (3R)-3-Hydroxybutanoyl-[acyl-carrier protein]. (3R)-3-Hydroxybutanoyl-[acyl-carrier protein] + NADP+ <=> Acetoacetyl-[acp] + NADPH + H+ (R04533, EC 1.1.1.100). Catalysed by 3-oxoacyl-[acyl-carrier protein] reductase: Bxe_A0939, Bxe_A1074, Bxe_A2099, Bxe_A2114, Bxe_A2692, Bxe_A2775, Bxe_A3012, Bxe_A3257, Bxe_A3402, Bxe_A3531, Bxe_A3610, Bxe_A4098, Bxe_B0266, Bxe_B2157, Bxe_B2664, Bxe_B2694, Bxe_B2728, Bxe_C0589, Bxe_C0591, Bxe_C0616, Bxe_C0900.
3) (3R)-3-Hydroxybutanoyl-[acyl-carrier protein] <=> But-2-enoyl-[acyl-carrier protein]. (3R)-3-Hydroxybutanoyl-[acyl-carrier protein] <=> But-2-enoyl-[acyl-carrier protein] + H2O (R04428, EC 4.2.1.59). Catalysed by 3-hydroxyacyl-[acyl-carrier-protein] dehydratase: Bxe_A1693, Bxe_B0338.
4) But-2-enoyl-[acyl-carrier protein] <=> Butyryl-[acp]. Butyryl-[acp] + NAD+ <=> But-2-enoyl-[acyl-carrier protein] + NADH + H+ (R04429, EC 1.3.1.9). Catalysed by enoyl-[acyl-carrier protein] reductase I: Bxe_A1635, Bxe_B0355, Bxe_C0050; enoyl-[acyl-carrier protein] reductase / trans-2-enoyl-CoA reductase (NAD+): Bxe_A2198. Alternatively: Butyryl-[acp] + NADP+ <=> But-2-enoyl-[acyl-carrier protein] + NADPH + H+ (R04430, EC 1.3.1.10). Catalysed by enoyl-[acyl-carrier protein] reductase I: Bxe_A1635, Bxe_B0355, Bxe_C0050.
5) Butyryl-[acp] + Malonyl-[acyl-carrier protein] => 3-Oxohexanoyl-[acp]. Butyryl-[acp] + Malonyl-[acyl-carrier protein] <=> 3-Oxohexanoyl-[acp] + CO2 + Acyl-carrier protein (R04952, EC 2.3.1.179, 2.3.1.41). Catalysed by 3-oxoacyl-[acyl-carrier-protein] synthase I: Bxe_A0937, Bxe_A0941; 3-oxoacyl-[acyl-carrier-protein] synthase II: Bxe_A0940, Bxe_A1076.
6) 3-Oxohexanoyl-[acp] <=> (3R)-3-Hydroxyhexanoyl-[acyl-carrier protein]. (3R)-3-Hydroxyhexanoyl-[acyl-carrier protein] + NADP+ <=> 3-Oxohexanoyl-[acp] + NADPH + H+ (R04953, EC 1.1.1.100). Catalysed by 3-oxoacyl-[acyl-carrier protein] reductase: Bxe_A0939, Bxe_A1074, Bxe_A2099, Bxe_A2114, Bxe_A2692, Bxe_A2775, Bxe_A3012, Bxe_A3257, Bxe_A3402, Bxe_A3531, Bxe_A3610, Bxe_A4098, Bxe_B0266, Bxe_B2157, Bxe_B2664, Bxe_B2694, Bxe_B2728, Bxe_C0589, Bxe_C0591, Bxe_C0616, Bxe_C0900.
7) (3R)-3-Hydroxyhexanoyl-[acyl-carrier protein] <=> trans-Hex-2-enoyl-[acp]. (3R)-3-Hydroxyhexanoyl-[acyl-carrier protein] <=> trans-Hex-2-enoyl-[acp] + H2O (R04954, EC 4.2.1.59). Catalysed by 3-hydroxyacyl-[acyl-carrier-protein] dehydratase: Bxe_A1693, Bxe_B0338.
8) trans-Hex-2-enoyl-[acp] <=> Hexanoyl-[acp]. Hexanoyl-[acp] + NAD+ <=> trans-Hex-2-enoyl-[acp] + NADH + H+ (R04955, EC 1.3.1.9). Catalysed by enoyl-[acyl-carrier protein] reductase I: Bxe_A1635, Bxe_B0355, Bxe_C0050; enoyl-[acyl-carrier protein] reductase / trans-2-enoyl-CoA reductase (NAD+): Bxe_A2198. Alternatively: Hexanoyl-[acp] + NADP+ <=> trans-Hex-2-enoyl-[acp] + NADPH + H+ (R04956, EC 1.3.1.10). Catalysed by enoyl-[acyl-carrier protein] reductase I: Bxe_A1635, Bxe_B0355, Bxe_C0050.
9) Hexanoyl-[acp] + Malonyl-[acyl-carrier protein] => 3-Oxooctanoyl-[acp]. Hexanoyl-[acp] + Malonyl-[acyl-carrier protein] <=> 3-Oxooctanoyl-[acp] + CO2 + Acyl-carrier protein (R04957, EC 2.3.1.179, 2.3.1.41). Catalysed by 3-oxoacyl-[acyl-carrier-protein] synthase I: Bxe_A0937, Bxe_A0941; 3-oxoacyl-[acyl-carrier-protein] synthase II: Bxe_A0940, Bxe_A1076.
10) 3-Oxooctanoyl-[acp] <=> (3R)-3-Hydroxyoctanoyl-[acyl-carrier protein]. (3R)-3-Hydroxyoctanoyl-[acyl-carrier protein] + NADP+ <=> 3-Oxooctanoyl-[acp] + NADPH + H+ (R04536, EC 1.1.1.100). Catalysed by 3-oxoacyl-[acyl-carrier protein] reductase: Bxe_A0939, Bxe_A1074, Bxe_A2099, Bxe_A2114, Bxe_A2692, Bxe_A2775, Bxe_A3012, Bxe_A3257, Bxe_A3402, Bxe_A3531, Bxe_A3610, Bxe_A4098, Bxe_B0266, Bxe_B2157, Bxe_B2664, Bxe_B2694, Bxe_B2728, Bxe_C0589, Bxe_C0591, Bxe_C0616, Bxe_C0900.
11) (3R)-3-Hydroxyoctanoyl-[acyl-carrier protein] <=> trans-Oct-2-enoyl-[acp]. (3R)-3-Hydroxyoctanoyl-[acyl-carrier protein] <=> trans-Oct-2-enoyl-[acp] + H2O (R04537, EC 4.2.1.59). Catalysed by 3-hydroxyacyl-[acyl-carrier-protein] dehydratase: Bxe_A1693, Bxe_B0338.
12) trans-Oct-2-enoyl-[acp] <=> Octanoyl-[acp]. Octanoyl-[acp] + NAD+ <=> trans-Oct-2-enoyl-[acp] + NADH + H+ (R04958, EC 1.3.1.9). Catalysed by enoyl-[acyl-carrier protein] reductase I: Bxe_A1635, Bxe_B0355, Bxe_C0050; enoyl-[acyl-carrier protein] reductase / trans-2-enoyl-CoA reductase (NAD+): Bxe_A2198. Alternatively: Octanoyl-[acp] + NADP+ <=> trans-Oct-2-enoyl-[acp] + NADPH + H+ (R04959, EC 1.3.1.10). Catalysed by enoyl-[acyl-carrier protein] reductase I: Bxe_A1635, Bxe_B0355, Bxe_C0050.
13) Octanoyl-[acp] + Malonyl-[acyl-carrier protein] => 3-Oxodecanoyl-[acp]. Octanoyl-[acp] + Malonyl-[acyl-carrier protein] <=> 3-Oxodecanoyl-[acp] + CO2 + Acyl-carrier protein (R04960, EC 2.3.1.179, 2.3.1.41). Catalysed by 3-oxoacyl-[acyl-carrier-protein] synthase I: Bxe_A0937, Bxe_A0941; 3-oxoacyl-[acyl-carrier-protein] synthase II: Bxe_A0940, Bxe_A1076.
14) 3-Oxodecanoyl-[acp] <=> (3R)-3-Hydroxydecanoyl-[acyl-carrier protein]. (3R)-3-Hydroxydecanoyl-[acyl-carrier protein] + NADP+ <=> 3-Oxodecanoyl-[acp] + NADPH (R04534, EC 1.1.1.100). Catalysed by 3-oxoacyl-[acyl-carrier protein] reductase: Bxe_A0939, Bxe_A1074, Bxe_A2099, Bxe_A2114, Bxe_A2692, Bxe_A2775, Bxe_A3012, Bxe_A3257, Bxe_A3402, Bxe_A3531, Bxe_A3610, Bxe_A4098, Bxe_B0266, Bxe_B2157, Bxe_B2664, Bxe_B2694, Bxe_B2728, Bxe_C0589, Bxe_C0591, Bxe_C0616, Bxe_C0900.
15) (3R)-3-Hydroxydecanoyl-[acyl-carrier protein] <=> trans-Dec-2-enoyl-[acp]. (3R)-3-Hydroxydecanoyl-[acyl-carrier protein] <=> trans-Dec-2-enoyl-[acp] + H2O (R04535, EC 4.2.1.59). Catalysed by 3-hydroxyacyl-[acyl-carrier-protein] dehydratase: Bxe_A1693, Bxe_B0338.
16) trans-Dec-2-enoyl-[acp] <=> Decanoyl-[acp]. Decanoyl-[acp] + NAD+ <=> trans-Dec-2-enoyl-[acp] + NADH + H+ (R04961, EC 1.3.1.9). Catalysed by enoyl-[acyl-carrier protein] reductase I: Bxe_A1635, Bxe_B0355, Bxe_C0050; enoyl-[acyl-carrier protein] reductase / trans-2-enoyl-CoA reductase (NAD+): Bxe_A2198. Alternatively: Decanoyl-[acp] + NADP+ <=> trans-Dec-2-enoyl-[acp] + NADPH + H+ (R04962, EC 1.3.1.10). Catalysed by enoyl-[acyl-carrier protein] reductase I: Bxe_A1635, Bxe_B0355, Bxe_C0050.
17) Decanoyl-[acp] + Malonyl-[acyl-carrier protein] => 3-Oxododecanoyl-[acp]. Decanoyl-[acp] + Malonyl-[acyl-carrier protein] <=> 3-Oxododecanoyl-[acp] + CO2 + Acyl-carrier protein (R04963, EC 2.3.1.179, 2.3.1.41). Catalysed by 3-oxoacyl-[acyl-carrier-protein] synthase I: Bxe_A0937, Bxe_A0941; 3-oxoacyl-[acyl-carrier-protein] synthase II: Bxe_A0940, Bxe_A1076.
18) 3-Oxododecanoyl-[acp] <=> (3R)-3-Hydroxydodecanoyl-[acyl-carrier protein]. (3R)-3-Hydroxydodecanoyl-[acyl-carrier protein] + NADP+ <=> 3-Oxododecanoyl-[acp] + NADPH + H+ (R04964, EC 1.1.1.100). Catalysed by 3-oxoacyl-[acyl-carrier protein] reductase: Bxe_A0939, Bxe_A1074, Bxe_A2099, Bxe_A2114, Bxe_A2692, Bxe_A2775, Bxe_A3012, Bxe_A3257, Bxe_A3402, Bxe_A3531, Bxe_A3610, Bxe_A4098, Bxe_B0266, Bxe_B2157, Bxe_B2664, Bxe_B2694, Bxe_B2728, Bxe_C0589, Bxe_C0591, Bxe_C0616, Bxe_C0900.
19) (3R)-3-Hydroxydodecanoyl-[acyl-carrier protein] <=> trans-Dodec-2-enoyl-[acp]. (3R)-3-Hydroxydodecanoyl-[acyl-carrier protein] <=> trans-Dodec-2-enoyl-[acp] + H2O (R04965, EC 4.2.1.59). Catalysed by 3-hydroxyacyl-[acyl-carrier-protein] dehydratase: Bxe_A1693, Bxe_B0338.
20) trans-Dodec-2-enoyl-[acp] <=> Dodecanoyl-[acyl-carrier protein]. Dodecanoyl-[acyl-carrier protein] + NAD+ <=> trans-Dodec-2-enoyl-[acp] + NADH + H+ (R04724, EC 1.3.1.9). Catalysed by enoyl-[acyl-carrier protein] reductase I: Bxe_A1635, Bxe_B0355, Bxe_C0050; enoyl-[acyl-carrier protein] reductase / trans-2-enoyl-CoA reductase (NAD+): Bxe_A2198. Alternatively: Dodecanoyl-[acyl-carrier protein] + NADP+ <=> trans-Dodec-2-enoyl-[acp] + NADPH + H+ (R04725, EC 1.3.1.10). Catalysed by enoyl-[acyl-carrier protein] reductase I: Bxe_A1635, Bxe_B0355, Bxe_C0050.
21) Dodecanoyl-[acyl-carrier protein] + Malonyl-[acyl-carrier protein] => 3-Oxotetradecanoyl-[acp]. Dodecanoyl-[acyl-carrier protein] + Malonyl-[acyl-carrier protein] <=> 3-Oxotetradecanoyl-[acp] + CO2 + Acyl-carrier protein (R04726, EC 2.3.1.179, 2.3.1.41). Catalysed by 3-oxoacyl-[acyl-carrier-protein] synthase I: Bxe_A0937, Bxe_A0941; 3-oxoacyl-[acyl-carrier-protein] synthase II: Bxe_A0940, Bxe_A1076.
22) 3-Oxotetradecanoyl-[acp] <=> (3R)-3-Hydroxytetradecanoyl-[acyl-carrier protein]. (3R)-3-Hydroxytetradecanoyl-[acyl-carrier protein] + NADP+ <=> 3-Oxotetradecanoyl-[acp] + NADPH + H+ (R04566, EC 1.1.1.100). Catalysed by 3-oxoacyl-[acyl-carrier protein] reductase: Bxe_A0939, Bxe_A1074, Bxe_A2099, Bxe_A2114, Bxe_A2692, Bxe_A2775, Bxe_A3012, Bxe_A3257, Bxe_A3402, Bxe_A3531, Bxe_A3610, Bxe_A4098, Bxe_B0266, Bxe_B2157, Bxe_B2664, Bxe_B2694, Bxe_B2728, Bxe_C0589, Bxe_C0591, Bxe_C0616, Bxe_C0900.
23) (3R)-3-Hydroxytetradecanoyl-[acyl-carrier protein] <=> trans-Tetradec-2-enoyl-[acp]. (3R)-3-Hydroxytetradecanoyl-[acyl-carrier protein] <=> trans-Tetradec-2-enoyl-[acp] + H2O (R04568, EC 4.2.1.59). Catalysed by 3-hydroxyacyl-[acyl-carrier-protein] dehydratase: Bxe_A1693, Bxe_B0338.
24) trans-Tetradec-2-enoyl-[acp] <=> Tetradecanoyl-[acp]. Tetradecanoyl-[acp] + NAD+ <=> trans-Tetradec-2-enoyl-[acp] + NADH + H+ (R04966, EC 1.3.1.9). Catalysed by enoyl-[acyl-carrier protein] reductase I: Bxe_A1635, Bxe_B0355, Bxe_C0050; enoyl-[acyl-carrier protein] reductase / trans-2-enoyl-CoA reductase (NAD+): Bxe_A2198. Alternatively: Tetradecanoyl-[acp] + NADP+ <=> trans-Tetradec-2-enoyl-[acp] + NADPH + H+ (R04967, EC 1.3.1.10). Catalysed by enoyl-[acyl-carrier protein] reductase I: Bxe_A1635, Bxe_B0355, Bxe_C0050.
25) Tetradecanoyl-[acp] + Malonyl-[acyl-carrier protein] => 3-Oxohexadecanoyl-[acp]. Tetradecanoyl-[acp] + Malonyl-[acyl-carrier protein] <=> 3-Oxohexadecanoyl-[acp] + CO2 + Acyl-carrier protein (R04968, EC 2.3.1.179, 2.3.1.41). Catalysed by 3-oxoacyl-[acyl-carrier-protein] synthase I: Bxe_A0937, Bxe_A0941; 3-oxoacyl-[acyl-carrier-protein] synthase II: Bxe_A0940, Bxe_A1076.
26) 3-Oxohexadecanoyl-[acp] <=> (3R)-3-Hydroxypalmitoyl-[acyl-carrier protein]. (3R)-3-Hydroxypalmitoyl-[acyl-carrier protein] + NADP+ <=> 3-Oxohexadecanoyl-[acp] + NADPH + H+ (R04543, EC 1.1.1.100). Catalysed by 3-oxoacyl-[acyl-carrier protein] reductase: Bxe_A0939, Bxe_A1074, Bxe_A2099, Bxe_A2114, Bxe_A2692, Bxe_A2775, Bxe_A3012, Bxe_A3257, Bxe_A3402, Bxe_A3531, Bxe_A3610, Bxe_A4098, Bxe_B0266, Bxe_B2157, Bxe_B2664, Bxe_B2694, Bxe_B2728, Bxe_C0589, Bxe_C0591, Bxe_C0616, Bxe_C0900.
27) (3R)-3-Hydroxypalmitoyl-[acyl-carrier protein] <=> trans-Hexadec-2-enoyl-[acp]. (3R)-3-Hydroxypalmitoyl-[acyl-carrier protein] <=> trans-Hexadec-2-enoyl-[acp] + H2O (R04544, EC 4.2.1.59). Catalysed by 3-hydroxyacyl-[acyl-carrier-protein] dehydratase: Bxe_A1693, Bxe_B0338.
28) trans-Hexadec-2-enoyl-[acp] <=> Hexadecanoyl-[acp]. Hexadecanoyl-[acp] + NAD+ <=> trans-Hexadec-2-enoyl-[acp] + NADH + H+ (R04969, EC 1.3.1.9). Catalysed by enoyl-[acyl-carrier protein] reductase I: Bxe_A1635, Bxe_B0355, Bxe_C0050; enoyl-[acyl-carrier protein] reductase / trans-2-enoyl-CoA reductase (NAD+): Bxe_A2198. Alternatively: Hexadecanoyl-[acp] + NADP+ <=> trans-Hexadec-2-enoyl-[acp] + NADPH + H+ (R04970, EC 1.3.1.10). Catalysed by enoyl-[acyl-carrier protein] reductase I: Bxe_A1635, Bxe_B0355, Bxe_C0050.

Reaction sequence 2 (genes listed for only part of it):
1) Acetyl-CoA <=> Malonyl-CoA. ATP + Acetyl-CoA + HCO3- <=> ADP + Orthophosphate + Malonyl-CoA (R00742, EC 6.4.1.2). Catalysed by acetyl-CoA carboxylase, biotin carboxylase subunit: Bxe_A0531; acetyl-CoA carboxylase carboxyl transferase subunit alpha: Bxe_A1628; acetyl-CoA carboxylase carboxyl transferase subunit beta: Bxe_B2878; acetyl-CoA carboxylase biotin carboxyl carrier protein: Bxe_A0532.
2) Malonyl-CoA => Malonyl-[acyl-carrier protein]. Malonyl-CoA + Acyl-carrier protein <=> CoA + Malonyl-[acyl-carrier protein] (R01626, EC 2.3.1.39). Catalysed by [acyl-carrier-protein] S-malonyltransferase: Bxe_A1073.
3) From the substrate of step 1: Acetyl-CoA => Acetyl-[acyl-carrier protein]. Reaction R01624. No gene is listed for this step.
4) Acetyl-[acyl-carrier protein] + Malonyl-[acyl-carrier protein] => Acetoacetyl-[acp]. Reaction R04355 (Bxe_A0937, Bxe_A0941, Bxe_A0940, Bxe_A1076), as in step 1 of reaction sequence 1.
  Alternative to steps 3-4: Acetyl-CoA + Malonyl-[acyl-carrier protein] => Acetoacetyl-[acp]. Acetyl-CoA + Malonyl-[acyl-carrier protein] <=> Acetoacetyl-[acp] + CoA + CO2 (R10707, EC 2.3.1.180). Catalysed by 3-oxoacyl-[acyl-carrier-protein] synthase III: Bxe_A0096, Bxe_A0098, Bxe_A1072, Bxe_C0423.

Further reactions:
  Hexadecanoic acid => Palmitoyl-CoA. ATP + Hexadecanoic acid + CoA <=> AMP + Palmitoyl-CoA + Diphosphate (R01280, EC 6.2.1.3). Catalysed by long-chain-fatty-acid---CoA ligase: Bxe_A0474, Bxe_A2746, Bxe_A2778, Bxe_B2539, Bxe_C0318, Bxe_C0867.
  Acyl-[acyl-carrier protein] + Malonyl-[acyl-carrier protein] => 3-Oxoacyl-[acyl-carrier protein]. Acyl-[acyl-carrier protein] + Malonyl-[acyl-carrier protein] <=> 3-Oxoacyl-[acyl-carrier protein] + CO2 + Acyl-carrier protein (R02768, EC 2.3.1.179, 2.3.1.41). Catalysed by 3-oxoacyl-[acyl-carrier-protein] synthase I: Bxe_A0937, Bxe_A0941; 3-oxoacyl-[acyl-carrier-protein] synthase II: Bxe_A0940, Bxe_A1076.
  3-Oxoacyl-[acyl-carrier protein] <=> (3R)-3-Hydroxyacyl-[acyl-carrier protein]. (3R)-3-Hydroxyacyl-[acyl-carrier protein] + NADP+ <=> 3-Oxoacyl-[acyl-carrier protein] + NADPH + H+ (R02767, EC 1.1.1.100). Catalysed by 3-oxoacyl-[acyl-carrier protein] reductase: Bxe_A0939, Bxe_A1074, Bxe_A2099, Bxe_A2114, Bxe_A2692, Bxe_A2775, Bxe_A3012, Bxe_A3257, Bxe_A3402, Bxe_A3531, Bxe_A3610, Bxe_A4098, Bxe_B0266, Bxe_B2157, Bxe_B2664, Bxe_B2694, Bxe_B2728, Bxe_C0589, Bxe_C0591, Bxe_C0616, Bxe_C0900.
  (3R)-3-Hydroxyacyl-[acyl-carrier protein] <=> trans-2,3-Dehydroacyl-[acyl-carrier protein]. (3R)-3-Hydroxyacyl-[acyl-carrier protein] <=> trans-2,3-Dehydroacyl-[acyl-carrier protein] + H2O (R10208, EC 4.2.1.59). Catalysed by 3-hydroxyacyl-[acyl-carrier-protein] dehydratase: Bxe_A1693, Bxe_B0338.
  trans-2,3-Dehydroacyl-[acyl-carrier protein] <=> Acyl-[acyl-carrier protein]. Acyl-[acyl-carrier protein] + NAD+ <=> trans-2,3-Dehydroacyl-[acyl-carrier protein] + NADH + H+ (R01403, EC 1.3.1.9). Catalysed by enoyl-[acyl-carrier protein] reductase I: Bxe_A1635, Bxe_B0355, Bxe_C0050; enoyl-[acyl-carrier protein] reductase / trans-2-enoyl-CoA reductase (NAD+): Bxe_A2198.
  trans-2,3-Dehydroacyl-[acyl-carrier protein] <=> Acyl-[acyl-carrier protein]. Acyl-[acyl-carrier protein] + NADP+ <=> trans-2,3-Dehydroacyl-[acyl-carrier protein] + NADPH + H+ (R01404, EC 1.3.1.10). Catalysed by enoyl-[acyl-carrier protein] reductase I: Bxe_A1635, Bxe_B0355, Bxe_C0050.
  Hexadecanoyl-[acp] + Malonyl-[acyl-carrier protein] => 3-Oxostearoyl-[acp]. Hexadecanoyl-[acp] + Malonyl-[acyl-carrier protein] <=> 3-Oxostearoyl-[acp] + Acyl-carrier protein + CO2 (R07762, EC 2.3.1.179, 2.3.1.41). Catalysed by 3-oxoacyl-[acyl-carrier-protein] synthase I: Bxe_A0937, Bxe_A0941; 3-oxoacyl-[acyl-carrier-protein] synthase II: Bxe_A0940, Bxe_A1076.
  3-Oxostearoyl-[acp] <=> (3R)-3-Hydroxyoctadecanoyl-[acyl-carrier protein]. 3-Oxostearoyl-[acp] + NADPH + H+ <=> (3R)-3-Hydroxyoctadecanoyl-[acyl-carrier protein] + NADP+ (R07763, EC 1.1.1.100). Catalysed by 3-oxoacyl-[acyl-carrier protein] reductase: Bxe_A0939, Bxe_A1074, Bxe_A2099, Bxe_A2114, Bxe_A2692, Bxe_A2775, Bxe_A3012, Bxe_A3257, Bxe_A3402, Bxe_A3531, Bxe_A3610, Bxe_A4098, Bxe_B0266, Bxe_B2157, Bxe_B2664, Bxe_B2694, Bxe_B2728, Bxe_C0589, Bxe_C0591, Bxe_C0616, Bxe_C0900.
  (3R)-3-Hydroxyoctadecanoyl-[acyl-carrier protein] <=> (2E)-Octadecenoyl-[acp]. (3R)-3-Hydroxyoctadecanoyl-[acyl-carrier protein] <=> (2E)-Octadecenoyl-[acp] + H2O (R07764, EC 2.3.1.-, 4.2.1.-). Catalysed by 3-hydroxyacyl-[acyl-carrier-protein] dehydratase: Bxe_A1693, Bxe_B0338.
  (2E)-Octadecenoyl-[acp] <=> Octadecanoyl-[acyl-carrier protein]. (2E)-Octadecenoyl-[acp] + NADH + H+ <=> Octadecanoyl-[acyl-carrier protein] + NAD+ (R07765, EC 1.3.1.9). Catalysed by enoyl-[acyl-carrier protein] reductase I: Bxe_A1635, Bxe_B0355, Bxe_C0050.
  Long-chain fatty acid => Long-chain acyl-CoA. ATP + Long-chain fatty acid + CoA <=> AMP + Diphosphate + Long-chain acyl-CoA (R00390, EC 6.2.1.3). Catalysed by long-chain-fatty-acid---CoA ligase: Bxe_A0474, Bxe_A2746, Bxe_A2778, Bxe_B2539, Bxe_C0318, Bxe_C0867.

Compounds on the reference map, across all species:
Acetyl-CoA; Malonyl-CoA; Palmitoyl-CoA; Acyl-[acyl-carrier protein]; Acyl-carrier protein; Hexadecanoic acid; Malonate; Long-chain fatty acid; 3-Oxoacyl-[acyl-carrier protein]; trans-2,3-Dehydroacyl-[acyl-carrier protein]; (9Z)-Octadecenoic acid; Oleoyl-[acyl-carrier protein]; Malonyl-[acyl-carrier protein]; (3R)-3-Hydroxyacyl-[acyl-carrier protein]; Octadecanoic acid; Decanoic acid; Dodecanoic acid; Long-chain acyl-CoA; Acetyl-[acyl-carrier protein]; Octadecanoyl-[acyl-carrier protein]; cis-Dec-3-enoyl-[acp]; But-2-enoyl-[acyl-carrier protein]; (3R)-3-Hydroxybutanoyl-[acyl-carrier protein]; (3R)-3-Hydroxydecanoyl-[acyl-carrier protein]; (3R)-3-Hydroxyoctanoyl-[acyl-carrier protein]; (3R)-3-Hydroxypalmitoyl-[acyl-carrier protein]; (3R)-3-Hydroxytetradecanoyl-[acyl-carrier protein]; Dodecanoyl-[acyl-carrier protein]; Acetoacetyl-[acp]; Butyryl-[acp]; 3-Oxohexanoyl-[acp]; (3R)-3-Hydroxyhexanoyl-[acyl-carrier protein]; trans-Hex-2-enoyl-[acp]; Hexanoyl-[acp]; 3-Oxooctanoyl-[acp]; trans-Oct-2-enoyl-[acp]; Octanoyl-[acp]; 3-Oxodecanoyl-[acp]; trans-Dec-2-enoyl-[acp]; Decanoyl-[acp]; 3-Oxododecanoyl-[acp]; (3R)-3-Hydroxydodecanoyl-[acyl-carrier protein]; trans-Dodec-2-enoyl-[acp]; 3-Oxotetradecanoyl-[acp]; trans-Tetradec-2-enoyl-[acp]; Tetradecanoyl-[acp]; 3-Oxohexadecanoyl-[acp]; trans-Hexadec-2-enoyl-[acp]; Hexadecanoyl-[acp]; Octanoic acid; Tetradecanoic acid; (9Z)-Hexadecenoic acid; 3-Oxostearoyl-[acp]; (3R)-3-Hydroxyoctadecanoyl-[acyl-carrier protein]; (2E)-Octadecenoyl-[acp]; Hexadecenoyl-[acyl-carrier protein]; Long-chain acyl-[acyl-carrier protein]; n-7 Unsaturated acyl-[acyl-carrier protein]

This pathway is Fatty acid biosynthesis - Paraburkholderia xenovorans LB400.
KEGG pathway bxe00061
Class: Metabolism > Lipid metabolism

Modules complete in this genome:
  beta-Oxidation, acyl-CoA synthesis (M00086)
  Fatty acid biosynthesis, initiation (M00082)
  Fatty acid biosynthesis, elongation (M00083)

Related pathways:
  Citrate cycle (TCA cycle); Fatty acid degradation; Mycolic acid biosynthesis; beta-Alanine metabolism; Glycerolipid metabolism; Glycerophospholipid metabolism; Pyruvate metabolism; Lipoic acid metabolism
